AMP biosynthesis via salvage pathway in Azospirillum doebereinerae

Class: Purine metabolism. Proteins placed by automatic annotation (unreviewed entries).

Sub-pathway: AMP from ADP
Step 1 of 1: adenylate kinase (EC 2.7.4.3). Genes: adk (EJ913_02865, A0A433JFX7)
  AMP + ATP = 2 ADP [RHEA:12973]

Sub-pathway: AMP from adenine
Step 1 of 1: adenine phosphoribosyltransferase (EC 2.4.2.7). Genes: apt (EJ913_16315, A0A3S0WYE5)
  AMP + diphosphate = 5-phospho-alpha-D-ribose 1-diphosphate + adenine [RHEA:16609]
